Organism: Triticum aestivum
Source: MapMan bin assignment (PLAZA 5.0)

Genes assigned to this bin (3):
- LOC123043626 (2-dehydro-3-deoxyphosphooctonate aldolase)
- LOC123051502 (2-dehydro-3-deoxyphosphooctonate aldolase)
- LOC123187424 (2-dehydro-3-deoxyphosphooctonate aldolase)

MapMan bin: Cell wall organisation > pectin > rhamnogalacturonan II > biosynthesis > 2-keto-3-deoxymanno-octulosonic acid (KDO) biosynthesis > KDO-8-phosphate synthase
Identifier: 21.3.3.1.2.2
Parent bin: Cell wall organisation > pectin > rhamnogalacturonan II > biosynthesis > 2-keto-3-deoxymanno-octulosonic acid (KDO) biosynthesis
